2-Oxocarboxylic acid metabolism in Lachancea fermentati
Subsystem of ecModel_batch (Yeast-Species-GEMs, ec_Lachancea_fermentati_GEM), a genome-scale metabolic model of Lachancea fermentati. It holds 91 reactions and 35 genes.

- 2-oxoglutarate + acetyl-CoA + H2O => CoA + H+ + homocitrate in the nucleus. homocitrate synthase (EC 2.3.3.14), encoded by LYS21 [A0A1G4MIE8_LACFM] or LYS20 [YDL182W].
- isocitrate + NADP(+) => 2-oxoglutarate + CO2 + NADPH in the peroxisome. isocitrate dehydrogenase (NADP+), peroxisomal (EC 1.1.1.42), encoded by IDP3 [YNL009W].
- 2-oxoglutarate [peroxisome] + L-aspartate [peroxisome] + 8.6266e-07 prot_A0A1G4MA93 [cytoplasm] => L-glutamate [peroxisome] + oxaloacetate [peroxisome]. aspartate transaminase (No1), encoded by AAT2 [A0A1G4MA93_LACFM].
- 3-(4-hydroxyphenyl)pyruvate [peroxisome] + L-glutamate [peroxisome] + 4.1459e-07 prot_A0A1G4MA93 [cytoplasm] => 2-oxoglutarate [peroxisome] + L-tyrosine [peroxisome]. tyrosine transaminase (No1), encoded by AAT2 [A0A1G4MA93_LACFM].
- 2-oxoglutarate [peroxisome] + erythro-4-hydroxy-L-glutamic acid [peroxisome] + 8.6266e-07 prot_A0A1G4MA93 [cytoplasm] => 4-hydroxy-2-oxoglutarate [peroxisome] + L-glutamate [peroxisome]. L-erythro-4-hydroxyglutamate:2-oxoglutarate aminotransferase (No1), encoded by AAT2 [A0A1G4MA93_LACFM].
- L-glutamate [peroxisome] + oxaloacetate [peroxisome] + 4.8393e-07 prot_A0A1G4MA93 [cytoplasm] => 2-oxoglutarate [peroxisome] + L-aspartate [peroxisome]. aspartate transaminase (reversible) (No1), encoded by AAT2 [A0A1G4MA93_LACFM].
- acetyl-CoA + H2O + oxaloacetate => citrate + CoA + H+ in the peroxisome. citrate synthase, peroxisomal (EC 2.3.3.16), encoded by CIT2 [YCR005C].
- (2S)-2-isopropyl-3-oxosuccinate [mitochondrion] + H+ [mitochondrion] + 2.2474e-07 prot_A0A1G4M691 [cytoplasm] => 4-methyl-2-oxopentanoate [mitochondrion] + CO2 [mitochondrion]. 2-oxo-4-methyl-3-carboxypentanoate decarboxylation (No1), encoded by BAT1 [A0A1G4M691_LACFM].
- 4-methyl-2-oxopentanoate [mitochondrion] + L-glutamate [mitochondrion] + 2.584e-07 prot_A0A1G4M691 [cytoplasm] => 2-oxoglutarate [mitochondrion] + L-leucine [mitochondrion]. leucine transaminase (reversible) (No1), encoded by BAT1 [A0A1G4M691_LACFM].
- 2-oxoglutarate + L-alanine => L-glutamate + pyruvate in the mitochondrion. L-alanine transaminase (EC 2.6.1.2), encoded by ALT1 [A0A1G4MK45_LACFM].
- 2-acetamido-5-oxopentanoate + L-glutamate => 2-oxoglutarate + N(2)-acetyl-L-ornithine in the mitochondrion. acteylornithine transaminase (EC 2.6.1.11), encoded by ARG8 [A0A1G4MIX7_LACFM].
- 2-oxoglutarate + acetyl-CoA + H2O => CoA + H+ + homocitrate in the mitochondrion. homocitrate synthase (EC 2.3.3.14), encoded by LYS21 [A0A1G4MIE8_LACFM] or LYS20 [YDL182W].
- homocitrate [mitochondrion] + 0.00011111 prot_A0A1G4MJS0 [cytoplasm] => but-1-ene-1,2,4-tricarboxylic acid [mitochondrion] + H2O [mitochondrion]. 2-methylcitrate dehydratase (No1), encoded by LYS4 [A0A1G4MJS0_LACFM].
- but-1-ene-1,2,4-tricarboxylic acid + H2O => pmet_r_0542 in the mitochondrion. homoacontinate hydratase (arm), encoded by ACO2 [A0A1G4MGT4_LACFM] or LYS4 [A0A1G4MJS0_LACFM].
- pmet_r_0542 [mitochondrion] + 0.00037037 prot_A0A1G4MGT4 [cytoplasm] => homoisocitrate [mitochondrion]. homoacontinate hydratase (No1), encoded by ACO2 [A0A1G4MGT4_LACFM].
- homoisocitrate + NAD => 2-oxoadipic acid + CO2 + H+ + NADH in the mitochondrion. homoisocitrate dehydrogenase (EC 1.1.1.87), encoded by LYS12 [A0A1G4MDE9_LACFM].
- homoisocitrate => pmet_r_0542_REV in the mitochondrion. homoacontinate hydratase (reversible) (arm), encoded by ACO2 [A0A1G4MGT4_LACFM] or LYS4 [A0A1G4MJS0_LACFM].
- 1.382e-10 prot_A0A1G4MGT4 [cytoplasm] + pmet_r_0542_REV [mitochondrion] => but-1-ene-1,2,4-tricarboxylic acid [mitochondrion] + H2O [mitochondrion]. homoacontinate hydratase (reversible) (No1), encoded by ACO2 [A0A1G4MGT4_LACFM].
- but-1-ene-1,2,4-tricarboxylic acid [mitochondrion] + H2O [mitochondrion] + 0.00011111 prot_A0A1G4MJS0 [cytoplasm] => homocitrate [mitochondrion]. 2-methylcitrate dehydratase (reversible) (No1), encoded by LYS4 [A0A1G4MJS0_LACFM].
- 0.00011111 prot_A0A1G4MJS0 [cytoplasm] + pmet_r_0542_REV [mitochondrion] => but-1-ene-1,2,4-tricarboxylic acid [mitochondrion] + H2O [mitochondrion]. homoacontinate hydratase (reversible) (No2), encoded by LYS4 [A0A1G4MJS0_LACFM].
- 0.00011111 prot_A0A1G4MJS0 [cytoplasm] + pmet_r_0542 [mitochondrion] => homoisocitrate [mitochondrion]. homoacontinate hydratase (No2), encoded by LYS4 [A0A1G4MJS0_LACFM].
- 2-oxoglutarate [mitochondrion] + L-isoleucine [mitochondrion] + 2.584e-07 prot_A0A1G4M691 [cytoplasm] => (S)-3-methyl-2-oxopentanoate [mitochondrion] + L-glutamate [mitochondrion]. isoleucine transaminase (No1), encoded by BAT1 [A0A1G4M691_LACFM].
- (S)-3-methyl-2-oxopentanoate [mitochondrion] + L-glutamate [mitochondrion] + 2.584e-07 prot_A0A1G4M691 [cytoplasm] => 2-oxoglutarate [mitochondrion] + L-isoleucine [mitochondrion]. isoleucine transaminase (reversible) (No1), encoded by BAT1 [A0A1G4M691_LACFM].
- 2-oxoglutarate [mitochondrion] + erythro-4-hydroxy-L-glutamic acid [mitochondrion] + 8.6266e-07 prot_A0A1G4MEY4 [cytoplasm] => 4-hydroxy-2-oxoglutarate [mitochondrion] + L-glutamate [mitochondrion]. L-erythro-4-hydroxyglutamate:2-oxoglutarate aminotransferase (No1), encoded by AAT1 [A0A1G4MEY4_LACFM].
- L-glutamate + pyruvate => 2-oxoglutarate + L-alanine in the mitochondrion. L-alanine transaminase (reversible) (EC 2.6.1.2), encoded by ALT1 [A0A1G4MK45_LACFM].
- 2-oxoglutarate [mitochondrion] + L-leucine [mitochondrion] + 3.0933e-07 prot_A0A1G4M691 [cytoplasm] => 4-methyl-2-oxopentanoate [mitochondrion] + L-glutamate [mitochondrion]. leucine transaminase (No1), encoded by BAT1 [A0A1G4M691_LACFM].
- L-glutamate [mitochondrion] + oxaloacetate [mitochondrion] + 4.8393e-07 prot_A0A1G4MEY4 [cytoplasm] => 2-oxoglutarate [mitochondrion] + L-aspartate [mitochondrion]. aspartate transaminase (No1), encoded by AAT1 [A0A1G4MEY4_LACFM].
- 2-oxoglutarate [mitochondrion] + L-valine [mitochondrion] + 2.2474e-07 prot_A0A1G4M691 [cytoplasm] => 3-methyl-2-oxobutanoate [mitochondrion] + L-glutamate [mitochondrion]. valine transaminase, mitochondiral (No1), encoded by BAT1 [A0A1G4M691_LACFM].
- 3-methyl-2-oxobutanoate + acetyl-CoA + H2O => 2-isopropylmalate + CoA + H+ in the mitochondrion. 2-isopropylmalate synthase (EC 2.3.3.13), encoded by LEU4 [A0A1G4MEV8_LACFM].
- 3-methyl-2-oxobutanoate [mitochondrion] + L-glutamate [mitochondrion] + 2.584e-07 prot_A0A1G4M691 [cytoplasm] => 2-oxoglutarate [mitochondrion] + L-valine [mitochondrion]. valine transaminase, mitochondiral (reversible) (No1), encoded by BAT1 [A0A1G4M691_LACFM].
- acetyl-CoA + L-glutamate => pmet_r_0761 in the mitochondrion. N-acteylglutamate synthase (arm), encoded by ARG2 [A0A1G4MKN6_LACFM] or ARG7 [A0A1G4MJ36_LACFM].
- pmet_r_0761 [mitochondrion] + 0.0012626 prot_A0A1G4MKN6 [cytoplasm] => CoA [mitochondrion] + H+ [mitochondrion] + N-acetyl-L-glutamate [mitochondrion]. N-acteylglutamate synthase (No1), encoded by ARG2 [A0A1G4MKN6_LACFM].
- ATP + N-acetyl-L-glutamate => ADP + N-acetyl-L-gamma-glutamyl phosphate in the mitochondrion. acetylglutamate kinase (EC 1.2.1.38, 2.7.2.8), encoded by ARG5,6 [A0A1G4M7R6_LACFM].
- H+ + N-acetyl-L-gamma-glutamyl phosphate + NADPH => 2-acetamido-5-oxopentanoate + NADP(+) + phosphate in the mitochondrion. N-acetyl-g-glutamyl-phosphate reductase (EC 1.2.1.38, 2.7.2.8), encoded by ARG5,6 [A0A1G4M7R6_LACFM].
- isocitrate [mitochondrion] + NADP(+) [mitochondrion] + 4.7646e-06 prot_A0A1G4MFD3 [cytoplasm] => 2-oxoglutarate [mitochondrion] + CO2 [mitochondrion] + NADPH [mitochondrion]. isocitrate dehydrogenase (No1), encoded by IDP1 [A0A1G4MFD3_LACFM].
- CoA + H+ + N-acetyl-L-glutamate => pmet_r_0761_REV in the mitochondrion. N-acteylglutamate synthase (reversible) (arm), encoded by ARG2 [A0A1G4MKN6_LACFM] or ARG7 [A0A1G4MJ36_LACFM].
- 0.00035613 prot_A0A1G4MKN6 [cytoplasm] + pmet_r_0761_REV [mitochondrion] => acetyl-CoA [mitochondrion] + L-glutamate [mitochondrion]. N-acteylglutamate synthase (reversible) (No1), encoded by ARG2 [A0A1G4MKN6_LACFM].
- acetyl-CoA + H2O + oxaloacetate => citrate + CoA + H+ in the mitochondrion. citrate synthase (EC 2.3.3.1), encoded by CIT1 [A0A1G4MFA4_LACFM].
- citrate => cis-aconitate + H2O in the mitochondrion. citrate to cis-aconitate(3-) (EC 4.2.1.3), encoded by ACO1 [YLR304C].
- cis-aconitate + H2O => isocitrate in the mitochondrion. cis-aconitate(3-) to isocitrate (EC 4.2.1.3), encoded by ACO1 [YLR304C].
- isocitrate + NAD => 2-oxoglutarate + CO2 + NADH in the mitochondrion. isocitrate dehydrogenase (NAD+) (EC 1.1.1.41), encoded by IDH1 [A0A1G4MDK9_LACFM] and IDH2 [A0A1G4MF16_LACFM].
- isocitrate => cis-aconitate + H2O in the mitochondrion. cis-aconitate(3-) to isocitrate (reversible) (EC 4.2.1.3), encoded by ACO1 [YLR304C].
- cis-aconitate + H2O => citrate in the mitochondrion. citrate to cis-aconitate(3-) (reversible) (EC 4.2.1.3), encoded by ACO1 [YLR304C].
- L-glutamate [mitochondrion] + N(2)-acetyl-L-ornithine [mitochondrion] + 0.0012626 prot_A0A1G4MJ36 [cytoplasm] => N-acetyl-L-glutamate [mitochondrion] + ornithine [mitochondrion]. ornithine transacetylase (No1), encoded by ARG7 [A0A1G4MJ36_LACFM].
- 0.00035613 prot_A0A1G4MJ36 [cytoplasm] + pmet_r_0761_REV [mitochondrion] => acetyl-CoA [mitochondrion] + L-glutamate [mitochondrion]. N-acteylglutamate synthase (reversible) (No2), encoded by ARG7 [A0A1G4MJ36_LACFM].
- pmet_r_0761 [mitochondrion] + 0.0012626 prot_A0A1G4MJ36 [cytoplasm] => CoA [mitochondrion] + H+ [mitochondrion] + N-acetyl-L-glutamate [mitochondrion]. N-acteylglutamate synthase (No2), encoded by ARG7 [A0A1G4MJ36_LACFM].
- 2-oxobutanoate + H+ + pyruvate => pmet_r_0016 in the mitochondrion. 2-aceto-2-hydroxybutanoate synthase (arm), encoded by (ILV6 [A0A1G4MF93_LACFM] and ILV2 [A0A1G4MA37_LACFM]) or ILV2 [A0A1G4MA37_LACFM].
- pmet_r_0016 [mitochondrion] + 1.7253e-05 prot_A0A1G4MA37 [cytoplasm] + 1.7253e-05 prot_A0A1G4MF93 [cytoplasm] => (S)-2-acetyl-2-hydroxybutanoate [mitochondrion] + CO2 [mitochondrion]. 2-aceto-2-hydroxybutanoate synthase (No1), encoded by ILV6 [A0A1G4MF93_LACFM] and ILV2 [A0A1G4MA37_LACFM].
- (S)-2-acetyl-2-hydroxybutanoate [mitochondrion] + H+ [mitochondrion] + NADPH [mitochondrion] + 0.00028345 prot_A0A1G4M849 [cytoplasm] => (2R,3R)-2,3-dihydroxy-3-methylpentanoate [mitochondrion] + NADP(+) [mitochondrion]. ketol-acid reductoisomerase (2-aceto-2-hydroxybutanoate) (No1), encoded by ILV5 [A0A1G4M849_LACFM].
- (2R,3R)-2,3-dihydroxy-3-methylpentanoate => (S)-3-methyl-2-oxopentanoate + H2O in the mitochondrion. dihydroxy-acid dehydratase (2,3-dihydroxy-3-methylpentanoate) (EC 4.2.1.9), encoded by ILV3 [A0A1G4M755_LACFM].
- pmet_r_0016 [mitochondrion] + 1.7253e-05 prot_A0A1G4MA37 [cytoplasm] => (S)-2-acetyl-2-hydroxybutanoate [mitochondrion] + CO2 [mitochondrion]. 2-aceto-2-hydroxybutanoate synthase (No2), encoded by ILV2 [A0A1G4MA37_LACFM].
- H+ + 2 pyruvate => pmet_r_0097 in the mitochondrion. acetolactate synthase (arm), encoded by (ILV6 [A0A1G4MF93_LACFM] and ILV2 [A0A1G4MA37_LACFM]) or ILV2 [A0A1G4MA37_LACFM].
- 3.4507e-05 prot_A0A1G4MA37 [cytoplasm] + 3.4507e-05 prot_A0A1G4MF93 [cytoplasm] + pmet_r_0097 [mitochondrion] => 2-acetyllactic acid [mitochondrion] + CO2 [mitochondrion]. acetolactate synthase (No1), encoded by ILV6 [A0A1G4MF93_LACFM] and ILV2 [A0A1G4MA37_LACFM].
- 2-acetyllactic acid [mitochondrion] + H+ [mitochondrion] + NADPH [mitochondrion] + 0.00028345 prot_A0A1G4M849 [cytoplasm] => (R)-2,3-dihydroxy-3-methylbutanoate [mitochondrion] + NADP(+) [mitochondrion]. acetohydroxy acid isomeroreductase (No1), encoded by ILV5 [A0A1G4M849_LACFM].
- (R)-2,3-dihydroxy-3-methylbutanoate => 3-methyl-2-oxobutanoate + H2O in the mitochondrion. dihydroxy-acid dehydratase (2,3-dihydroxy-3-methylbutanoate) (EC 4.2.1.9), encoded by ILV3 [A0A1G4M755_LACFM].
- 3.4507e-05 prot_A0A1G4MA37 [cytoplasm] + pmet_r_0097 [mitochondrion] => 2-acetyllactic acid [mitochondrion] + CO2 [mitochondrion]. acetolactate synthase (No2), encoded by ILV2 [A0A1G4MA37_LACFM].
- 2-oxoadipic acid + L-glutamate => 2-oxoglutarate + L-2-aminoadipate in the cytoplasm. 2-aminoadipate transaminase (EC 2.6.1.39, 2.6.1.57, 2.6.1.7), encoded by YER152C [A0A1G4MKC8_LACFM] or ARO8 [A0A1G4MG74_LACFM] or BNA3 [A0A1G4MF37_LACFM].
- 2-oxoglutarate + L-isoleucine => (S)-3-methyl-2-oxopentanoate + L-glutamate in the cytoplasm. isoleucine transaminase (EC 2.6.1.42), encoded by BAT2 [YJR148W].
- (S)-3-methyl-2-oxopentanoate + L-glutamate => 2-oxoglutarate + L-isoleucine in the cytoplasm. isoleucine transaminase (reversible) (EC 2.6.1.42), encoded by BAT2 [YJR148W].
- 2-oxoglutarate + L-leucine => 4-methyl-2-oxopentanoate + L-glutamate in the cytoplasm. leucine transaminase (EC 2.6.1.42), encoded by BAT2 [YJR148W].
- 4-methyl-2-oxopentanoate + L-glutamate => 2-oxoglutarate + L-leucine in the cytoplasm. leucine transaminase (reversible) (EC 2.6.1.42), encoded by BAT2 [YJR148W].
- 2-oxoglutarate + L-phenylalanine => keto-phenylpyruvate + L-glutamate in the cytoplasm. phenylalanine transaminase (EC 2.6.1.39, 2.6.1.57), encoded by ARO8 [A0A1G4MG74_LACFM].
- keto-phenylpyruvate + L-glutamate => 2-oxoglutarate + L-phenylalanine in the cytoplasm. phenylalanine transaminase (reversible) (EC 2.6.1.39, 2.6.1.57), encoded by ARO8 [A0A1G4MG74_LACFM].
- 2-oxoglutarate + L-tryptophan => indole-3-pyruvate + L-glutamate in the cytoplasm. tryptophan transaminase (EC 2.6.1.39, 2.6.1.57), encoded by ARO8 [A0A1G4MG74_LACFM].
- 3-(4-hydroxyphenyl)pyruvate + L-glutamate => 2-oxoglutarate + L-tyrosine in the cytoplasm. tyrosine transaminase (EC 2.6.1.39, 2.6.1.57), encoded by ARO8 [A0A1G4MG74_LACFM].
- 2-oxoglutarate + L-valine => 3-methyl-2-oxobutanoate + L-glutamate in the cytoplasm. valine transaminase (EC 2.6.1.42), encoded by BAT2 [YJR148W].
- 3-methyl-2-oxobutanoate + acetyl-CoA + H2O => 2-isopropylmalate + CoA + H+ in the cytoplasm. 2-isopropylmalate synthase (EC 2.3.3.13), encoded by LEU4 [A0A1G4MEV8_LACFM] or LEU9 [YOR108W].
- 2-isopropylmalate + 2.9965e-05 prot_A0A1G4MB39 => 2-isopropylmaleic acid + H2O in the cytoplasm. 2-isopropylmalate hydratase (reversible) (No1), encoded by LEU1 [A0A1G4MB39_LACFM].
- 2-isopropylmaleic acid + H2O + 2.9965e-05 prot_A0A1G4MB39 => 2-isopropylmalate in the cytoplasm. 2-isopropylmalate hydratase (No1), encoded by LEU1 [A0A1G4MB39_LACFM].
- 2-isopropylmaleic acid + H2O + 2.9965e-05 prot_A0A1G4MB39 => (2R,3S)-3-isopropylmalate in the cytoplasm. 3-isopropylmalate dehydratase (reversible) (No1), encoded by LEU1 [A0A1G4MB39_LACFM].
- (2R,3S)-3-isopropylmalate + 2.9965e-05 prot_A0A1G4MB39 => 2-isopropylmaleic acid + H2O in the cytoplasm. 3-isopropylmalate dehydratase (No1), encoded by LEU1 [A0A1G4MB39_LACFM].
- (2R,3S)-3-isopropylmalate + NAD + 3.0694e-05 prot_A0A1G4MFQ2 => (2S)-2-isopropyl-3-oxosuccinate + H+ + NADH in the cytoplasm. 3-isopropylmalate dehydrogenase (No1), encoded by LEU2 [A0A1G4MFQ2_LACFM].
- (2S)-2-isopropyl-3-oxosuccinate + H+ => 4-methyl-2-oxopentanoate + CO2 in the cytoplasm. 2-oxo-4-methyl-3-carboxypentanoate decarboxylation (EC 2.6.1.42), encoded by BAT2 [YJR148W].
- 3-methyl-2-oxobutanoate + L-glutamate => 2-oxoglutarate + L-valine in the cytoplasm. valine transaminase (reversible) (EC 2.6.1.42), encoded by BAT2 [YJR148W].
- 2-oxoglutarate + L-2-aminoadipate => 2-oxoadipic acid + L-glutamate in the cytoplasm. 2-aminoadipate transaminase (reversible) (EC 2.6.1.39, 2.6.1.57, 2.6.1.7), encoded by YER152C [A0A1G4MKC8_LACFM] or ARO8 [A0A1G4MG74_LACFM] or BNA3 [A0A1G4MF37_LACFM].
- L-glutamate + oxaloacetate => pmet_r_0216_REV in the cytoplasm. aspartate transaminase (reversible) (arm), encoded by AAT2 [A0A1G4MA93_LACFM] or AAT1 [A0A1G4MEY4_LACFM].
- 4.8393e-07 prot_A0A1G4MA93 + pmet_r_0216_REV => 2-oxoglutarate + L-aspartate in the cytoplasm. aspartate transaminase (reversible) (No1), encoded by AAT2 [A0A1G4MA93_LACFM].
- 2-oxoglutarate + CO2 + NADPH => isocitrate + NADP(+) in the cytoplasm. isocitrate dehydrogenase (NADP) (reversible) (EC 1.1.1.42), encoded by IDP2 [YLR174W].
- isocitrate + NADP(+) => 2-oxoglutarate + CO2 + NADPH in the cytoplasm. isocitrate dehydrogenase (NADP) (EC 1.1.1.42), encoded by IDP2 [YLR174W].
- 2-oxoglutarate + L-tyrosine => 3-(4-hydroxyphenyl)pyruvate + L-glutamate in the cytoplasm. tyrosine transaminase (reversible) (EC 2.6.1.39, 2.6.1.57), encoded by ARO8 [A0A1G4MG74_LACFM].
- 2-oxoglutarate + L-aspartate => pmet_r_0216 in the cytoplasm. aspartate transaminase (arm), encoded by AAT2 [A0A1G4MA93_LACFM] or AAT1 [A0A1G4MEY4_LACFM].
- pmet_r_0216 + 8.6266e-07 prot_A0A1G4MA93 => L-glutamate + oxaloacetate in the cytoplasm. aspartate transaminase (No1), encoded by AAT2 [A0A1G4MA93_LACFM].
- pmet_r_0216 + 8.6266e-07 prot_A0A1G4MEY4 => L-glutamate + oxaloacetate in the cytoplasm. aspartate transaminase (No2), encoded by AAT1 [A0A1G4MEY4_LACFM].
- 2-oxoglutarate + erythro-4-hydroxy-L-glutamic acid + 8.6266e-07 prot_A0A1G4MA93 => 4-hydroxy-2-oxoglutarate + L-glutamate in the cytoplasm. L-erythro-4-hydroxyglutamate:2-oxoglutarate aminotransferase (No1), encoded by AAT2 [A0A1G4MA93_LACFM].
- isocitrate => cis-aconitate + H2O in the cytoplasm. cis-aconitate(3-) to isocitrate (reversible) (EC 4.2.1.3), encoded by ACO1 [YLR304C].
- cis-aconitate + H2O => isocitrate in the cytoplasm. cis-aconitate(3-) to isocitrate (EC 4.2.1.3), encoded by ACO1 [YLR304C].
- cis-aconitate + H2O => citrate in the cytoplasm. citrate to cis-aconitate(3-), cytoplasmic (reversible) (EC 4.2.1.3), encoded by ACO1 [YLR304C].
- citrate => cis-aconitate + H2O in the cytoplasm. citrate to cis-aconitate(3-), cytoplasmic (EC 4.2.1.3), encoded by ACO1 [YLR304C].
- ATP + L-aspartate + 1.2237e-06 prot_A0A1G4M847 => 4-phospho-L-aspartate + ADP in the cytoplasm. aspartate kinase (No1), encoded by HOM3 [A0A1G4M847_LACFM].
- 4-phospho-L-aspartate + H+ + NADPH => L-aspartate 4-semialdehyde + NADP(+) + phosphate in the cytoplasm. aspartate-semialdehyde dehydrogenase (EC 1.2.1.11), encoded by HOM2 [A0A1G4MJW9_LACFM].
- 4.8393e-07 prot_A0A1G4MEY4 + pmet_r_0216_REV => 2-oxoglutarate + L-aspartate in the cytoplasm. aspartate transaminase (reversible) (No2), encoded by AAT1 [A0A1G4MEY4_LACFM].